RNA processing > organelle machinery > RNA modification > C-to-U RNA editing > PPR-type RNA editing factor activities > RNA editing factor (CRR28)
Hordeum vulgare, MapMan bin assignment (PLAZA 5.0)

Identifier: 16.11.3.3.4.46
Parent bin: RNA processing > organelle machinery > RNA modification > C-to-U RNA editing > PPR-type RNA editing factor activities

Genes assigned to this bin (1):
- Horvu_MOREX_5H01G678700
